Organism: Corchorus olitorius

Inferred computationally, by protein orthology, from the curated rice pathway; names of forms and residue numbers follow that pathway's proteins.

Steps in order:

Reaction 1: riboflavin synthase
Inputs: 6,7-dimethyl-8-(1-D-ribityl)lumazine
Outputs: 5-amino-6-ribitylamino-2,4(1H,3H)-pyrimidinedione + RIB
Location: cytosol
Catalyst: A0A1R3HR10, riboflavin synthase activity (EC 2.5.1.9)
Where:
  5-amino-6-ribitylamino-2,4(1H,3H)-pyrimidinedione = 5-amino-6-(D-ribitylamino)uracil
  RIB = riboflavin(1-)
Leads to: step 2

Reaction 2: riboflavin kinase
Inputs: RIB + ATP
Outputs: FMN + ADP
Location: cytosol
Catalyst: riboflavin kinase, riboflavin kinase activity (EC 2.7.1.26)
Where:
  riboflavin kinase = any of Homologues of haloacid dehalogenase-like hydrolase domain-containing protein 1A (LOC_OS10G32730.1), A0A1R3GWB1
  Homologues of haloacid dehalogenase-like hydrolase domain-containing protein 1A (LOC_OS10G32730.1) = any of A0A1R3H430, A0A1R3GSJ9
Leads to: step 3

Reaction 3: FAD synthetase
Inputs: FMN + ATP
Outputs: FAD + PPi
Location: cytosol
Catalyst: A0A1R3GWB1, FMN adenylyltransferase activity (EC 2.7.7.2)

Reaction 4: diaminohydroxyphosphoribosylaminopyrimidine deaminase
Inputs: 2,5-diamino-6-(ribosylamino)-4-(3H)-pyrimidinone 5'-phosphate + H2O
Outputs: 5-amino-6-(5'-phosphoribosylamino)uracil + NH3
Location: cytosol
Catalyst: A0A1R3K059, diaminohydroxyphosphoribosylaminopyrimidine deaminase activity (EC 3.5.4.26)
Where:
  2,5-diamino-6-(ribosylamino)-4-(3H)-pyrimidinone 5'-phosphate = 2,5-diamino-4-hydroxy-6-(5-phosphoribosylamino)pyrimidine
  5-amino-6-(5'-phosphoribosylamino)uracil = 5-amino-6-(5-phospho-beta-D-ribosylamino)uracil
Leads to: step 5

Reaction 5: 5-amino-6-(5-phosphoribosylamino)uracil reductase
Inputs: 5-amino-6-(5'-phosphoribosylamino)uracil + NADPH + H+
Outputs: 5-amino-6-(5'-phosphoribitylamino)uracil + NADP+
Location: cytosol
Catalyst: A0A1R3K059, 5-amino-6-(5-phosphoribosylamino)uracil reductase activity (EC 1.1.1.193)
Where:
  5-amino-6-(5'-phosphoribitylamino)uracil = 5-amino-6-(5-phospho-D-ribitylamino)uracil

Genes (5): A0A1R3GSJ9, A0A1R3GWB1, A0A1R3H430, A0A1R3HR10, A0A1R3K059

These steps make up the pathway: Flavin biosynthesis
Plant Reactome R-COL-1119379; GO: FAD biosynthetic process (GO:0006747)

Parent pathway: Cofactor biosyntheses